A KEGG organism pathway
Organism: Pseudorca crassidens (false killer whale)
The steps and any description are KEGG's general ones. This genome's genes are matched to them by orthology.
Only part of this genome's gene assignments is listed here.

Reactions
* 1-Methylxanthine => 1-Methyluric acid. 1-Methylxanthine + H2O + Oxygen <=> 1-Methyluric acid + Hydrogen peroxide (R07942, EC 1.17.3.2). Catalysed by xanthine dehydrogenase/oxidase: XDH (137205308).
* 1,7-Dimethylxanthine <=> 5-Acetylamino-6-formylamino-3-methyluracil (R07940, EC 2.3.1.5). Catalysed by arylamine N-acetyltransferase: LOC137216156 (137216156).
* 1,7-Dimethylxanthine => 1,7-Dimethyluric acid. 1,7-Dimethylxanthine + Oxygen + H2O <=> 1,7-Dimethyluric acid + Hydrogen peroxide (R07977, EC 1.17.3.2). Catalysed by xanthine dehydrogenase/oxidase: XDH.
* Theobromine => 3,7-Dimethyluric acid. Theobromine + H2O + Oxygen <=> 3,7-Dimethyluric acid + Hydrogen peroxide (R07978, EC 1.17.3.2). Catalysed by xanthine dehydrogenase/oxidase: XDH.
* 7-Methylxanthine => 7-Methyluric acid. 7-Methylxanthine + Oxygen + H2O <=> 7-Methyluric acid + Hydrogen peroxide (R07979, EC 1.17.3.2). Catalysed by xanthine dehydrogenase/oxidase: XDH.

The pathway described above: Caffeine metabolism - Pseudorca crassidens (false killer whale)
KEGG pathway pcrs00232
Class: Metabolism > Biosynthesis of other secondary metabolites
